MapMan bin: Cellular respiration > oxidative phosphorylation > cytochrome c reductase complex > component QCR9
Species: Triticum dicoccoides
Database: MapMan bin assignment (PLAZA 5.0)
Identifier: 2.4.3.8
Parent bin: Cellular respiration > oxidative phosphorylation > cytochrome c reductase complex

Genes assigned to this bin (2):
- LOC119342544 (cytochrome b-c1 complex subunit 9-like)
- TRIDC1AG037540
